# Tyrosine metabolism - Thauera sinica
KEGG pathway thk00350
Organism: Thauera sinica (Prokaryotes > Bacteria > Betaproteobacteria > Thauera)
The steps and any description are KEGG's general ones. This genome's genes are matched to them by orthology.
Class: Metabolism > Amino acid metabolism

Tyrosine degradation, tyrosine => homogentisate (module M00044, partly present):
1. L-Tyrosine <=> 3-(4-Hydroxyphenyl)pyruvate. L-Tyrosine + 2-Oxoglutarate <=> 3-(4-Hydroxyphenyl)pyruvate + L-Glutamate (R00734, EC 2.6.1.57, 2.6.1.9). Catalysed by histidinol-phosphate aminotransferase: CCZ27_00830, CCZ27_04730; aromatic-amino-acid transaminase: CCZ27_07145.
2. 3-(4-Hydroxyphenyl)pyruvate => Homogentisate. 3-(4-Hydroxyphenyl)pyruvate + Oxygen <=> Homogentisate + CO2 (R02521, EC 1.13.11.27). Catalysed by 4-hydroxyphenylpyruvate dioxygenase: hppD (CCZ27_06665).
3. Homogentisate => 4-Maleylacetoacetate. Reaction R02519. No gene is listed for this step.
4. 4-Maleylacetoacetate <=> 4-Fumarylacetoacetate (R03181, EC 5.2.1.2). Catalysed by maleylacetoacetate isomerase: maiA (CCZ27_17035).
5. 4-Fumarylacetoacetate => Acetoacetate + Fumarate. Acetoacetate + Fumarate <=> 4-Fumarylacetoacetate + H2O (R01364, EC 3.7.1.2). Catalysed by fumarylacetoacetate (FAA) hydrolase: CCZ27_16580, CCZ27_17040.

Further reactions:
3,4-Dihydroxyphenylacetate <=> 2-Hydroxy-5-carboxymethylmuconate semialdehyde. 3,4-Dihydroxyphenylacetate + Oxygen <=> 2-Hydroxy-5-carboxymethylmuconate semialdehyde (R03303, EC 1.13.11.15). Catalysed by 3,4-dihydroxyphenylacetate 2,3-dioxygenase: CCZ27_11400.
3,4-Dihydroxyphenylacetaldehyde => 3,4-Dihydroxyphenylacetate. 3,4-Dihydroxyphenylacetaldehyde + NAD+ + H2O <=> 3,4-Dihydroxyphenylacetate + NADH + H+ (R03300, EC 1.2.1.39). Catalysed by phenylacetaldehyde dehydrogenase: CCZ27_00415, CCZ27_01440.
4-Hydroxyphenylacetaldehyde <=> 4-Hydroxyphenylacetate. 4-Hydroxyphenylacetaldehyde + NAD+ + H2O <=> 4-Hydroxyphenylacetate + NADH + H+ (R02695, EC 1.2.1.39). Catalysed by phenylacetaldehyde dehydrogenase: CCZ27_00415, CCZ27_01440.
3-Fumarylpyruvate => Pyruvate + Fumarate. 3-Fumarylpyruvate + H2O <=> Fumarate + Pyruvate (R01085, EC 3.7.1.20). Catalysed by fumarylpyruvate hydrolase: CCZ27_04090.
Succinate semialdehyde => Succinate. Succinate semialdehyde + NAD+ + H2O <=> Succinate + NADH + H+ (R00713, EC 1.2.1.16). Catalysed by succinate-semialdehyde dehydrogenase / glutarate-semialdehyde dehydrogenase: CCZ27_16470.
Succinate semialdehyde => Succinate. Succinate semialdehyde + NADP+ + H2O <=> Succinate + NADPH + H+ (R00714, EC 1.2.1.16, 1.2.1.79). Catalysed by succinate-semialdehyde dehydrogenase / glutarate-semialdehyde dehydrogenase: CCZ27_16470.
3,4-Dihydroxyphenylethyleneglycol <=> 3,4-Dihydroxymandelaldehyde. 3,4-Dihydroxyphenylethyleneglycol + NAD+ <=> 3,4-Dihydroxymandelaldehyde + NADH + H+ (R04880, EC 1.1.1.1). Catalysed by alcohol dehydrogenase, propanol-preferring: CCZ27_08330.
